Organism: Cenchrus purpureus
Source: MapMan bin assignment (PLAZA 5.0)

Genes assigned to this bin (5):
GWHGAORA052953, GWHGAORA049091, GWHGAORA012695, GWHGAORA006680, GWHGAORA063952

MapMan bin: Solute transport > carrier-mediated transport > MPC pyruvate carrier complex > component MPC2
Identifier: 24.2.22.2
Parent bin: Solute transport > carrier-mediated transport > MPC pyruvate carrier complex
